Tryptophan metabolism in Helicobacter pylori 26695 1MET
Subsystem of AGORA2 Helicobacter pylori 26695 1MET, a genome-scale metabolic model of Helicobacter pylori 26695 1MET, version 2.01. It holds 9 reactions and 8 genes.
Reactions are grouped by the subsystem they have in other AGORA2 strains.

- 2 Acetyl-CoA <-> Acetoacetyl-CoA + CoA in the cytoplasm. Acetyl Coenzyme A C-Acetyltransferase (EC 2.3.1.9), encoded by Helicobacter_pylori_26695_1MET__.RAST.CDS.724 or Helicobacter_pylori_26695_1MET__.RAST.CDS.724.
- chorismate + L-glutamine -> anthranilate + L-glutamate + H+ + Pyruvate in the cytoplasm. anthranilate synthase (EC 4.1.3.27), encoded by Helicobacter_pylori_26695_1MET__.RAST.CDS.1343 and Helicobacter_pylori_26695_1MET__.RAST.CDS.1342.
- anthranilate + 5-Phospho-alpha-D-ribose 1-diphosphate -> Diphosphate + N-(5-Phospho-D-ribosyl)anthranilate in the cytoplasm. anthranilate phosphoribosyltransferase (EC 2.4.2.18), encoded by Helicobacter_pylori_26695_1MET__.RAST.CDS.1341.
- N-(5-Phospho-D-ribosyl)anthranilate <-> 1-(2-Carboxyphenylamino)-1-deoxy-D-ribulose 5-phosphate in the cytoplasm. phosphoribosylanthranilate isomerase (EC 5.3.1.24), encoded by Helicobacter_pylori_26695_1MET__.RAST.CDS.1340.
- 1-(2-Carboxyphenylamino)-1-deoxy-D-ribulose 5-phosphate + H+ -> C-(3-Indolyl)-glycerol 3-phosphate + CO2 + H2O in the cytoplasm. indole-3-glycerol-phosphate synthase (EC 4.1.1.48), encoded by Helicobacter_pylori_26695_1MET__.RAST.CDS.289 or Helicobacter_pylori_26695_1MET__.RAST.CDS.1340.
- C-(3-Indolyl)-glycerol 3-phosphate + L-serine -> Glyceraldehyde 3-phosphate + H2O + L-tryptophan in the cytoplasm. tryptophan synthase (indoleglycerol phosphate) (EC 4.2.1.20), encoded by Helicobacter_pylori_26695_1MET__.RAST.CDS.1338 and Helicobacter_pylori_26695_1MET__.RAST.CDS.1339.
- C-(3-Indolyl)-glycerol 3-phosphate <-> Glyceraldehyde 3-phosphate + Indole in the cytoplasm. (1S,2R)-1-C-(indol-3-yl)glycerol 3-phosphate (EC 4.2.1.20), encoded by Helicobacter_pylori_26695_1MET__.RAST.CDS.1339 and Helicobacter_pylori_26695_1MET__.RAST.CDS.1338.
- Indole + L-serine -> H2O + L-tryptophan in the cytoplasm. tryptophan synthase (indole) (EC 4.2.1.122, 4.2.1.20), encoded by Helicobacter_pylori_26695_1MET__.RAST.CDS.1339 and Helicobacter_pylori_26695_1MET__.RAST.CDS.1338.
- chorismate + Ammonium -> anthranilate + H2O + H+ + Pyruvate in the cytoplasm. anthranilate synthase 2 (EC 4.1.3.27), encoded by Helicobacter_pylori_26695_1MET__.RAST.CDS.1343 and Helicobacter_pylori_26695_1MET__.RAST.CDS.1342.

Genes: Helicobacter_pylori_26695_1MET__.RAST.CDS.724, Helicobacter_pylori_26695_1MET__.RAST.CDS.1341, Helicobacter_pylori_26695_1MET__.RAST.CDS.1343, Helicobacter_pylori_26695_1MET__.RAST.CDS.1342, Helicobacter_pylori_26695_1MET__.RAST.CDS.289, Helicobacter_pylori_26695_1MET__.RAST.CDS.1340, Helicobacter_pylori_26695_1MET__.RAST.CDS.1338, Helicobacter_pylori_26695_1MET__.RAST.CDS.1339